A KEGG organism pathway
Organism: Methanochimaera problematica (Prokaryotes > Archaea > Methanobacteriota > Methanochimaera)
The steps and any description are KEGG's general ones. This genome's genes are matched to them by orthology.
Only part of this genome's gene assignments is listed here.

## Reactions
  Phenylacetic acid => Phenylacetyl-CoA. ATP + Phenylacetic acid + CoA <=> AMP + Diphosphate + Phenylacetyl-CoA (R02539, EC 6.2.1.30). Catalysed by phenylacetate-CoA ligase: F1737_09135, F1737_09140.
  Phenylpyruvate <=> L-Phenylalanine. L-Phenylalanine + 2-Oxoglutarate <=> Phenylpyruvate + L-Glutamate (R00694, EC 2.6.1.1, 2.6.1.9). Catalysed by aspartate aminotransferase: F1737_05210, F1737_09485; histidinol-phosphate aminotransferase: F1737_01085.

Name of this pathway: Phenylalanine metabolism - Methanochimaera problematica
KEGG pathway mefw00360
Class: Metabolism > Amino acid metabolism
